Folate biosynthesis - Candidatus Absconditicoccus praedator
KEGG pathway aprd00790
Organism: Candidatus Absconditicoccus praedator (Prokaryotes > Bacteria > Bacteria incertae sedis > Absconditicoccus)
The steps and any description are KEGG's general ones. This genome's genes are matched to them by orthology.
Class: Metabolism > Metabolism of cofactors and vitamins

## Reactions
Dihydrofolate <=> Tetrahydrofolate. Tetrahydrofolate + NAD+ <=> Dihydrofolate + NADH + H+ (R00936, EC 1.5.1.3). Catalysed by dihydrofolate reductase: HLG78_04820.
Dihydrofolate <=> Tetrahydrofolate. Tetrahydrofolate + NADP+ <=> Dihydrofolate + NADPH + H+ (R00939, EC 1.5.1.3). Catalysed by dihydrofolate reductase: HLG78_04820.
GTP => (8S)-3',8-Cyclo-7,8-dihydroguanosine 5'-triphosphate. GTP + S-Adenosyl-L-methionine + Reduced acceptor <=> (8S)-3',8-Cyclo-7,8-dihydroguanosine 5'-triphosphate + 5'-Deoxyadenosine + L-Methionine + Acceptor (R09394, EC 4.1.99.22). Catalysed by GTP 3',8-cyclase: HLG78_04155, HLG78_04215.
Dihydrofolate <=> Folate. Dihydrofolate + NAD+ <=> Folate + NADH + H+ (R02235, EC 1.5.1.3). Catalysed by dihydrofolate reductase: HLG78_04820.
Folate => Tetrahydrofolate. Tetrahydrofolate + 2 NAD+ <=> Folate + 2 NADH + 2 H+ (R00937, EC 1.5.1.3). Catalysed by dihydrofolate reductase: HLG78_04820.
Folate => Tetrahydrofolate. Tetrahydrofolate + 2 NADP+ <=> Folate + 2 NADPH + 2 H+ (R00940, EC 1.5.1.3). Catalysed by dihydrofolate reductase: HLG78_04820.
Dihydrofolate <=> Folate. Dihydrofolate + NADP+ <=> Folate + NADPH + H+ (R02236, EC 1.5.1.3). Catalysed by dihydrofolate reductase: HLG78_04820.
4a-Hydroxytetrahydrobiopterin => Dihydrobiopterin. 4a-Hydroxytetrahydrobiopterin <=> Dihydrobiopterin + H2O (R04734, EC 4.2.1.96). Catalysed by 4a-hydroxytetrahydrobiopterin dehydratase: HLG78_02425.
7,8-Dihydrobiopterin => Tetrahydrobiopterin. Tetrahydrobiopterin + NADP+ <=> 7,8-Dihydrobiopterin + NADPH + H+ (R11765, EC 1.5.1.3). Catalysed by dihydrofolate reductase: HLG78_04820.
